Zpz_sc00262.1.g00070.1.am.mkhc targets (part 2 of 2)
Zoysia pacifica, PlantRegMap

Genes with the motif in their promoter, continued:
Zpz_sc01048.1.g00160.1.am.mk Zpz_sc01048.1.g00170.1.am.mk Zpz_sc01049.1.g00080.1.am.mk Zpz_sc01050.1.g00040.1.sm.mk Zpz_sc01055.1.g00140.1.sm.mkhc Zpz_sc01057.1.g00010.1.am.mk Zpz_sc01057.1.g00170.1.sm.mkhc Zpz_sc01060.1.g00110.1.es.mkhc Zpz_sc01064.1.g00180.1.sm.mk Zpz_sc01066.1.g00270.1.am.mk Zpz_sc01072.1.g00080.1.am.mk Zpz_sc01074.1.g00150.1.sm.mkhc Zpz_sc01078.1.g00010.1.sm.mk Zpz_sc01078.1.g00230.1.sm.mk Zpz_sc01081.1.g00030.1.am.mk Zpz_sc01081.1.g00060.1.sm.mk Zpz_sc01094.1.g00080.1.am.mk Zpz_sc01098.1.g00080.1.sm.mkhc Zpz_sc01106.1.g00060.1.am.mk Zpz_sc01108.1.g00010.1.sm.mk Zpz_sc01108.1.g00160.1.am.mk Zpz_sc01108.1.g00190.1.am.mk Zpz_sc01109.1.g00040.1.sm.mk Zpz_sc01109.1.g00080.1.sm.mkhc Zpz_sc01112.1.g00170.1.am.mk
Zpz_sc01115.1.g00060.1.am.mk Zpz_sc01118.1.g00020.1.am.mkhc Zpz_sc01122.1.g00060.1.sm.mkhc Zpz_sc01125.1.g00120.1.am.mkhc Zpz_sc01130.1.g00040.1.sm.mk Zpz_sc01132.1.g00190.1.sm.mk Zpz_sc01136.1.g00010.1.sm.mkhc Zpz_sc01137.1.g00020.1.sm.mk Zpz_sc01137.1.g00050.1.am.mk Zpz_sc01140.1.g00080.1.am.mk Zpz_sc01141.1.g00030.1.sm.mkhc Zpz_sc01142.1.g00080.1.sm.mk Zpz_sc01146.1.g00230.1.am.mk Zpz_sc01149.1.g00060.1.am.mk Zpz_sc01151.1.g00020.1.sm.mkhc Zpz_sc01153.1.g00060.1.sm.mk Zpz_sc01158.1.g00020.1.am.mk Zpz_sc01160.1.g00230.1.sm.mkhc Zpz_sc01160.1.g00240.1.am.mk Zpz_sc01168.1.g00110.1.am.mk Zpz_sc01168.1.g00140.1.am.mk Zpz_sc01171.1.g00080.1.am.mkhc Zpz_sc01174.1.g00080.1.am.mk Zpz_sc01176.1.g00200.1.am.mk Zpz_sc01182.1.g00100.1.am.mk
Zpz_sc01185.1.g00240.1.sm.mkhc Zpz_sc01185.1.g00250.1.sm.mk Zpz_sc01190.1.g00080.1.am.mk Zpz_sc01190.1.g00090.1.am.mk Zpz_sc01191.1.g00030.1.am.mk Zpz_sc01202.1.g00030.1.sm.mk Zpz_sc01204.1.g00120.1.am.mk Zpz_sc01204.1.g00130.1.sm.mkhc Zpz_sc01207.1.g00010.1.sm.mk Zpz_sc01211.1.g00240.1.sm.mk Zpz_sc01217.1.g00080.1.sm.mkhc Zpz_sc01217.1.g00120.1.sm.mk Zpz_sc01218.1.g00260.1.am.mk Zpz_sc01219.1.g00050.1.sm.mk Zpz_sc01220.1.g00060.1.am.mk Zpz_sc01223.1.g00060.1.am.mk Zpz_sc01229.1.g00210.1.sm.mk Zpz_sc01232.1.g00090.1.am.mk Zpz_sc01235.1.g00200.1.sm.mkhc Zpz_sc01237.1.g00050.1.am.mkhc Zpz_sc01239.1.g00070.1.am.mkhc Zpz_sc01241.1.g00130.1.sm.mkhc Zpz_sc01249.1.g00110.1.sm.mkhc Zpz_sc01251.1.g00120.1.am.mkhc Zpz_sc01254.1.g00200.1.sm.mkhc
Zpz_sc01255.1.g00120.1.am.mk Zpz_sc01264.1.g00110.1.am.mk Zpz_sc01270.1.g00080.1.am.mk Zpz_sc01275.1.g00020.1.am.mk Zpz_sc01276.1.g00020.1.am.mk Zpz_sc01277.1.g00030.1.am.mk Zpz_sc01278.1.g00170.1.sm.mk Zpz_sc01281.1.g00050.1.sm.mkhc Zpz_sc01292.1.g00180.1.sm.mkhc Zpz_sc01296.1.g00130.1.sm.mkhc Zpz_sc01297.1.g00160.1.am.mk Zpz_sc01299.1.g00010.1.am.mk Zpz_sc01301.1.g00030.1.am.mkhc Zpz_sc01301.1.g00110.1.am.mk Zpz_sc01304.1.g00050.1.am.mk Zpz_sc01304.1.g00070.1.sm.mkhc Zpz_sc01315.1.g00220.1.sm.mk Zpz_sc01322.1.g00050.1.sm.mkhc Zpz_sc01322.1.g00060.1.am.mk Zpz_sc01323.1.g00170.1.sm.mk Zpz_sc01333.1.g00110.1.sm.mkhc Zpz_sc01334.1.g00160.1.am.mk Zpz_sc01338.1.g00120.1.sm.mk Zpz_sc01340.1.g00010.1.am.mk Zpz_sc01342.1.g00010.1.am.mk
Zpz_sc01344.1.g00060.1.sm.mkhc Zpz_sc01346.1.g00150.1.sm.mkhc Zpz_sc01346.1.g00160.1.am.mk Zpz_sc01348.1.g00020.1.sm.mk Zpz_sc01348.1.g00030.1.am.mk Zpz_sc01349.1.g00050.1.am.mk Zpz_sc01350.1.g00020.1.am.mk Zpz_sc01354.1.g00170.1.am.mkhc Zpz_sc01354.1.g00200.1.sm.mk Zpz_sc01367.1.g00060.1.am.mk Zpz_sc01369.1.g00050.1.sm.mkhc Zpz_sc01373.1.g00040.1.es.mkhc Zpz_sc01374.1.g00020.1.am.mk Zpz_sc01384.1.g00150.1.sm.mk Zpz_sc01397.1.g00220.1.sm.mkhc Zpz_sc01398.1.g00100.1.am.mk Zpz_sc01399.1.g00040.1.sm.mkhc Zpz_sc01401.1.g00250.1.sm.mk Zpz_sc01403.1.g00120.1.sm.mk Zpz_sc01406.1.g00020.1.am.mk Zpz_sc01408.1.g00180.1.am.mkhc Zpz_sc01411.1.g00140.1.sm.mk Zpz_sc01415.1.g00020.1.am.mk Zpz_sc01415.1.g00040.1.am.mk Zpz_sc01416.1.g00100.1.am.mk
Zpz_sc01419.1.g00060.1.sm.mk Zpz_sc01419.1.g00070.1.am.mk Zpz_sc01420.1.g00130.1.am.mk Zpz_sc01423.1.g00090.1.am.mk Zpz_sc01423.1.g00120.1.sm.mkhc Zpz_sc01425.1.g00200.1.am.mk Zpz_sc01429.1.g00080.1.sm.mkhc Zpz_sc01431.1.g00020.1.am.mk Zpz_sc01439.1.g00030.1.sm.mk Zpz_sc01439.1.g00070.1.am.mk Zpz_sc01439.1.g00130.1.es.mkhc Zpz_sc01440.1.g00020.1.am.mk Zpz_sc01444.1.g00060.1.am.mk Zpz_sc01445.1.g00170.1.am.mk Zpz_sc01454.1.g00110.1.sm.mk Zpz_sc01455.1.g00200.1.am.mk Zpz_sc01456.1.g00040.1.am.mk Zpz_sc01457.1.g00030.1.sm.mkhc Zpz_sc01458.1.g00010.1.am.mk Zpz_sc01458.1.g00060.1.am.mk Zpz_sc01458.1.g00140.1.am.mkhc Zpz_sc01460.1.g00010.1.am.mk Zpz_sc01460.1.g00020.1.sm.mk Zpz_sc01460.1.g00100.1.am.mk Zpz_sc01464.1.g00050.1.am.mk
Zpz_sc01465.1.g00010.1.am.mk Zpz_sc01470.1.g00110.1.sm.mk Zpz_sc01470.1.g00140.1.am.mk Zpz_sc01479.1.g00130.1.sm.mk Zpz_sc01479.1.g00220.1.sm.mk Zpz_sc01481.1.g00110.1.am.mk Zpz_sc01484.1.g00090.1.sm.mk Zpz_sc01486.1.g00080.1.am.mk Zpz_sc01487.1.g00040.1.am.mk Zpz_sc01492.1.g00020.1.am.mk Zpz_sc01504.1.g00140.1.am.mk Zpz_sc01504.1.g00150.1.am.mk Zpz_sc01506.1.g00150.1.am.mk Zpz_sc01511.1.g00180.1.am.mk Zpz_sc01517.1.g00080.1.am.mk Zpz_sc01524.1.g00080.1.am.mk Zpz_sc01537.1.g00030.1.sm.mkhc Zpz_sc01539.1.g00130.1.sm.mk Zpz_sc01539.1.g00160.1.sm.mkhc Zpz_sc01550.1.g00010.1.am.mk Zpz_sc01551.1.g00180.1.am.mk Zpz_sc01552.1.g00020.1.sm.mkhc Zpz_sc01552.1.g00080.1.sm.mk Zpz_sc01554.1.g00060.1.am.mk Zpz_sc01558.1.g00070.1.am.mk
Zpz_sc01567.1.g00050.1.sm.mkhc Zpz_sc01568.1.g00060.1.sm.mkhc Zpz_sc01572.1.g00020.1.am.mk Zpz_sc01572.1.g00050.1.am.mk Zpz_sc01580.1.g00050.1.sm.mkhc Zpz_sc01583.1.g00040.1.am.mk Zpz_sc01584.1.g00020.1.sm.mk Zpz_sc01587.1.g00080.1.sm.mkhc Zpz_sc01588.1.g00050.1.sm.mk Zpz_sc01594.1.g00070.1.sm.mkhc Zpz_sc01595.1.g00090.1.sm.mk Zpz_sc01596.1.g00190.1.am.mk Zpz_sc01598.1.g00040.1.am.mk Zpz_sc01598.1.g00070.1.am.mk Zpz_sc01599.1.g00080.1.am.mk Zpz_sc01604.1.g00050.1.am.mk Zpz_sc01610.1.g00240.1.am.mkhc Zpz_sc01617.1.g00020.1.am.mkhc Zpz_sc01617.1.g00030.1.am.mk Zpz_sc01618.1.g00040.1.sm.mk Zpz_sc01618.1.g00180.1.sm.mk Zpz_sc01621.1.g00110.1.am.mk Zpz_sc01621.1.g00140.1.am.mk Zpz_sc01623.1.g00030.1.am.mk Zpz_sc01628.1.g00010.1.am.mk
Zpz_sc01628.1.g00070.1.am.mk Zpz_sc01632.1.g00110.1.sm.mk Zpz_sc01636.1.g00020.1.am.mk Zpz_sc01636.1.g00060.1.am.mk Zpz_sc01636.1.g00070.1.sm.mk Zpz_sc01637.1.g00160.1.am.mk Zpz_sc01643.1.g00020.1.am.mk Zpz_sc01644.1.g00020.1.am.mk Zpz_sc01644.1.g00080.1.sm.mk Zpz_sc01646.1.g00060.1.am.mk Zpz_sc01648.1.g00030.1.am.mk Zpz_sc01650.1.g00030.1.am.mk Zpz_sc01652.1.g00090.1.am.mkhc Zpz_sc01659.1.g00050.1.sm.mk Zpz_sc01660.1.g00060.1.sm.mkhc Zpz_sc01661.1.g00060.1.am.mk Zpz_sc01663.1.g00010.1.am.mk Zpz_sc01677.1.g00130.1.am.mkhc Zpz_sc01679.1.g00040.1.am.mk Zpz_sc01682.1.g00070.1.am.mk Zpz_sc01685.1.g00020.1.sm.mk Zpz_sc01691.1.g00020.1.sm.mkhc Zpz_sc01693.1.g00070.1.am.mk Zpz_sc01693.1.g00090.1.am.mk Zpz_sc01695.1.g00010.1.am.mk
Zpz_sc01702.1.g00070.1.am.mk Zpz_sc01704.1.g00020.1.am.mk Zpz_sc01708.1.g00100.1.sm.mkhc Zpz_sc01716.1.g00010.1.sm.mkhc Zpz_sc01717.1.g00110.1.am.mk Zpz_sc01720.1.g00040.1.sm.mk Zpz_sc01720.1.g00070.1.sm.mkhc Zpz_sc01720.1.g00090.1.sm.mk Zpz_sc01722.1.g00040.1.sm.mkhc Zpz_sc01722.1.g00110.1.am.mk Zpz_sc01724.1.g00090.1.am.mk Zpz_sc01733.1.g00100.1.sm.mk Zpz_sc01733.1.g00180.1.sm.mkhc Zpz_sc01736.1.g00110.1.sm.mk Zpz_sc01740.1.g00120.1.sm.mk Zpz_sc01742.1.g00180.1.am.mk Zpz_sc01759.1.g00030.1.sm.mkhc Zpz_sc01771.1.g00070.1.am.mk Zpz_sc01772.1.g00070.1.am.mk Zpz_sc01773.1.g00040.1.sm.mk Zpz_sc01773.1.g00050.1.sm.mk Zpz_sc01774.1.g00050.1.am.mk Zpz_sc01783.1.g00060.1.am.mk Zpz_sc01784.1.g00010.1.sm.mkhc Zpz_sc01790.1.g00150.1.sm.mk
Zpz_sc01791.1.g00050.1.am.mk Zpz_sc01792.1.g00120.1.am.mk Zpz_sc01794.1.g00070.1.am.mk Zpz_sc01795.1.g00140.1.am.mk Zpz_sc01799.1.g00080.1.am.mk Zpz_sc01800.1.g00010.1.sm.mk Zpz_sc01803.1.g00110.1.sm.mkhc Zpz_sc01810.1.g00060.1.am.mk Zpz_sc01815.1.g00160.1.am.mk Zpz_sc01819.1.g00020.1.sm.mkhc Zpz_sc01824.1.g00090.1.am.mk Zpz_sc01828.1.g00040.1.sm.mk Zpz_sc01831.1.g00100.1.sm.mk Zpz_sc01842.1.g00040.1.sm.mkhc Zpz_sc01844.1.g00060.1.sm.mk Zpz_sc01852.1.g00040.1.am.mk Zpz_sc01891.1.g00010.1.sm.mkhc Zpz_sc01891.1.g00150.1.am.mk Zpz_sc01892.1.g00020.1.am.mk Zpz_sc01892.1.g00050.1.am.mk Zpz_sc01896.1.g00070.1.am.mk Zpz_sc01899.1.g00040.1.sm.mkhc Zpz_sc01906.1.g00050.1.am.mk Zpz_sc01912.1.g00050.1.sm.mkhc Zpz_sc01917.1.g00050.1.sm.mk
Zpz_sc01919.1.g00140.1.am.mk Zpz_sc01920.1.g00010.1.am.mk Zpz_sc01921.1.g00040.1.am.mk Zpz_sc01928.1.g00070.1.sm.mkhc Zpz_sc01928.1.g00120.1.sm.mkhc Zpz_sc01928.1.g00130.1.sm.mkhc Zpz_sc01934.1.g00020.1.am.mk Zpz_sc01937.1.g00030.1.sm.mk Zpz_sc01937.1.g00040.1.am.mk Zpz_sc01945.1.g00090.1.am.mk Zpz_sc01946.1.g00060.1.am.mk Zpz_sc01957.1.g00010.1.am.mk Zpz_sc01960.1.g00010.1.sm.mkhc Zpz_sc01964.1.g00010.1.sm.mkhc Zpz_sc01971.1.g00110.1.sm.mkhc Zpz_sc01971.1.g00120.1.sm.mkhc Zpz_sc01976.1.g00010.1.sm.mk Zpz_sc01976.1.g00100.1.am.mk Zpz_sc01978.1.g00050.1.sm.mk Zpz_sc01979.1.g00160.1.am.mk Zpz_sc01982.1.g00070.1.sm.mkhc Zpz_sc01989.1.g00080.1.am.mk Zpz_sc01994.1.g00090.1.am.mkhc Zpz_sc01995.1.g00090.1.am.mkhc Zpz_sc01996.1.g00150.1.sm.mkhc
Zpz_sc02001.1.g00070.1.am.mk Zpz_sc02003.1.g00110.1.sm.mk Zpz_sc02009.1.g00110.1.sm.mkhc Zpz_sc02011.1.g00070.1.am.mk Zpz_sc02012.1.g00040.1.sm.mk Zpz_sc02013.1.g00030.1.sm.mkhc Zpz_sc02013.1.g00110.1.sm.mkhc Zpz_sc02015.1.g00070.1.am.mk Zpz_sc02033.1.g00070.1.am.mk Zpz_sc02055.1.g00070.1.am.mk Zpz_sc02057.1.g00080.1.sm.mk Zpz_sc02064.1.g00040.1.sm.mkhc Zpz_sc02067.1.g00100.1.am.mk Zpz_sc02069.1.g00120.1.am.mk Zpz_sc02072.1.g00100.1.sm.mkhc Zpz_sc02072.1.g00110.1.am.mkhc Zpz_sc02079.1.g00020.1.am.mk Zpz_sc02081.1.g00060.1.am.mk Zpz_sc02098.1.g00040.1.am.mk Zpz_sc02100.1.g00060.1.am.mk Zpz_sc02105.1.g00010.1.am.mk Zpz_sc02106.1.g00070.1.am.mk Zpz_sc02107.1.g00020.1.am.mk Zpz_sc02108.1.g00070.1.sm.mk Zpz_sc02109.1.g00010.1.am.mk
Zpz_sc02117.1.g00030.1.am.mk Zpz_sc02117.1.g00050.1.sm.mkhc Zpz_sc02121.1.g00030.1.am.mkhc Zpz_sc02124.1.g00140.1.sm.mkhc Zpz_sc02132.1.g00050.1.am.mk Zpz_sc02132.1.g00120.1.sm.mkhc Zpz_sc02140.1.g00010.1.am.mk Zpz_sc02145.1.g00020.1.am.mk Zpz_sc02162.1.g00070.1.am.mk Zpz_sc02164.1.g00070.1.am.mk Zpz_sc02171.1.g00010.1.am.mk Zpz_sc02173.1.g00100.1.sm.mkhc Zpz_sc02177.1.g00120.1.am.mk Zpz_sc02182.1.g00080.1.am.mkhc Zpz_sc02185.1.g00100.1.sm.mkhc Zpz_sc02191.1.g00030.1.sm.mk Zpz_sc02195.1.g00070.1.sm.mk Zpz_sc02198.1.g00080.1.am.mk Zpz_sc02209.1.g00110.1.sm.mk Zpz_sc02213.1.g00170.1.sm.mkhc Zpz_sc02217.1.g00020.1.am.mk Zpz_sc02217.1.g00030.1.am.mk Zpz_sc02221.1.g00040.1.am.mk Zpz_sc02221.1.g00050.1.am.mkhc Zpz_sc02222.1.g00060.1.sm.mkhc
Zpz_sc02223.1.g00030.1.sm.mk Zpz_sc02226.1.g00040.1.am.mk Zpz_sc02234.1.g00010.1.sm.mk Zpz_sc02238.1.g00050.1.am.mkhc Zpz_sc02241.1.g00060.1.sm.mk Zpz_sc02242.1.g00080.1.am.mk Zpz_sc02247.1.g00040.1.sm.mkhc Zpz_sc02250.1.g00050.1.sm.mk Zpz_sc02252.1.g00030.1.sm.mk Zpz_sc02256.1.g00030.1.sm.mkhc Zpz_sc02257.1.g00020.1.am.mk Zpz_sc02258.1.g00110.1.am.mkhc Zpz_sc02262.1.g00080.1.am.mk Zpz_sc02264.1.g00010.1.am.mk Zpz_sc02273.1.g00080.1.am.mk Zpz_sc02274.1.g00040.1.am.mk Zpz_sc02285.1.g00040.1.am.mk Zpz_sc02285.1.g00180.1.am.mk Zpz_sc02287.1.g00050.1.sm.mkhc Zpz_sc02287.1.g00060.1.sm.mk Zpz_sc02295.1.g00010.1.am.mk Zpz_sc02309.1.g00040.1.am.mk Zpz_sc02318.1.g00040.1.am.mk Zpz_sc02319.1.g00040.1.am.mk Zpz_sc02319.1.g00090.1.sm.mk
Zpz_sc02319.1.g00110.1.sm.mk Zpz_sc02319.1.g00120.1.sm.mk Zpz_sc02333.1.g00100.1.am.mk Zpz_sc02336.1.g00020.1.sm.mkhc Zpz_sc02343.1.g00010.1.sm.mkhc Zpz_sc02345.1.g00020.1.am.mkhc Zpz_sc02354.1.g00070.1.am.mk Zpz_sc02354.1.g00080.1.am.mk Zpz_sc02357.1.g00070.1.sm.mk Zpz_sc02364.1.g00070.1.sm.mkhc Zpz_sc02368.1.g00060.1.am.mk Zpz_sc02370.1.g00140.1.am.mk Zpz_sc02374.1.g00070.1.am.mk Zpz_sc02376.1.g00020.1.am.mk Zpz_sc02382.1.g00010.1.am.mk Zpz_sc02382.1.g00040.1.am.mk Zpz_sc02384.1.g00030.1.am.mk Zpz_sc02389.1.g00020.1.am.mk Zpz_sc02391.1.g00070.1.am.mkhc Zpz_sc02398.1.g00040.1.am.mk Zpz_sc02416.1.g00020.1.sm.mkhc Zpz_sc02421.1.g00120.1.am.mkhc Zpz_sc02426.1.g00050.1.am.mk Zpz_sc02430.1.g00040.1.sm.mkhc Zpz_sc02434.1.g00080.1.sm.mk
Zpz_sc02435.1.g00040.1.am.mk Zpz_sc02439.1.g00020.1.sm.mk Zpz_sc02442.1.g00150.1.am.mk Zpz_sc02448.1.g00010.1.am.mk Zpz_sc02450.1.g00030.1.am.mk Zpz_sc02456.1.g00140.1.am.mk Zpz_sc02457.1.g00070.1.am.mk Zpz_sc02459.1.g00130.1.am.mk Zpz_sc02464.1.g00010.1.sm.mkhc Zpz_sc02469.1.g00070.1.am.mk Zpz_sc02497.1.g00060.1.am.mk Zpz_sc02497.1.g00070.1.am.mk Zpz_sc02504.1.g00010.1.am.mkhc Zpz_sc02507.1.g00050.1.am.mk Zpz_sc02512.1.g00090.1.am.mkhc Zpz_sc02518.1.g00070.1.sm.mkhc Zpz_sc02525.1.g00020.1.am.mk Zpz_sc02532.1.g00040.1.am.mk Zpz_sc02537.1.g00050.1.am.mk Zpz_sc02540.1.g00030.1.am.mkhc Zpz_sc02540.1.g00070.1.am.mk Zpz_sc02546.1.g00050.1.am.mk Zpz_sc02571.1.g00030.1.sm.mkhc Zpz_sc02584.1.g00030.1.sm.mkhc Zpz_sc02590.1.g00030.1.sm.mkhc
Zpz_sc02593.1.g00010.1.am.mk Zpz_sc02594.1.g00080.1.sm.mk Zpz_sc02595.1.g00080.1.am.mk Zpz_sc02596.1.g00010.1.sm.mkhc Zpz_sc02620.1.g00040.1.am.mk Zpz_sc02628.1.g00010.1.sm.mkhc Zpz_sc02633.1.g00010.1.am.mk Zpz_sc02636.1.g00110.1.am.mk Zpz_sc02637.1.g00010.1.am.mk Zpz_sc02666.1.g00060.1.am.mkhc Zpz_sc02676.1.g00030.1.am.mk Zpz_sc02679.1.g00020.1.am.mk Zpz_sc02684.1.g00010.1.am.mk Zpz_sc02686.1.g00020.1.am.mkhc Zpz_sc02688.1.g00040.1.am.mk Zpz_sc02692.1.g00010.1.sm.mkhc Zpz_sc02713.1.g00070.1.sm.mkhc Zpz_sc02718.1.g00070.1.am.mk Zpz_sc02724.1.g00050.1.am.mk Zpz_sc02729.1.g00010.1.sm.mk Zpz_sc02732.1.g00070.1.am.mk Zpz_sc02734.1.g00030.1.sm.mk Zpz_sc02742.1.g00050.1.am.mk Zpz_sc02745.1.g00010.1.am.mk Zpz_sc02745.1.g00020.1.sm.mk
Zpz_sc02750.1.g00020.1.sm.mkhc Zpz_sc02750.1.g00070.1.sm.mk Zpz_sc02755.1.g00020.1.am.mk Zpz_sc02776.1.g00050.1.am.mk Zpz_sc02780.1.g00090.1.am.mk Zpz_sc02785.1.g00030.1.am.mk Zpz_sc02790.1.g00060.1.am.mk Zpz_sc02811.1.g00010.1.am.mk Zpz_sc02812.1.g00040.1.am.mk Zpz_sc02815.1.g00050.1.am.mk Zpz_sc02815.1.g00060.1.am.mk Zpz_sc02815.1.g00070.1.sm.mkhc Zpz_sc02815.1.g00080.1.am.mk Zpz_sc02817.1.g00030.1.am.mk Zpz_sc02830.1.g00020.1.sm.mkhc Zpz_sc02834.1.g00010.1.am.mk Zpz_sc02839.1.g00010.1.es.mkhc Zpz_sc02845.1.g00020.1.am.mkhc Zpz_sc02851.1.g00090.1.sm.mk Zpz_sc02864.1.g00020.1.am.mk Zpz_sc02877.1.g00020.1.sm.mk Zpz_sc02886.1.g00060.1.am.mk Zpz_sc02907.1.g00040.1.am.mk Zpz_sc02911.1.g00100.1.am.mk Zpz_sc02912.1.g00130.1.am.mk
Zpz_sc02913.1.g00040.1.sm.mk Zpz_sc02917.1.g00040.1.am.mkhc Zpz_sc02924.1.g00110.1.sm.mkhc Zpz_sc02925.1.g00040.1.am.mk Zpz_sc02928.1.g00040.1.am.mk Zpz_sc02932.1.g00040.1.sm.mk Zpz_sc02932.1.g00070.1.sm.mkhc Zpz_sc02944.1.g00050.1.am.mk Zpz_sc02945.1.g00070.1.am.mk Zpz_sc02951.1.g00080.1.am.mk Zpz_sc02954.1.g00100.1.sm.mkhc Zpz_sc02958.1.g00050.1.sm.mkhc Zpz_sc02958.1.g00090.1.am.mk Zpz_sc02978.1.g00050.1.am.mk Zpz_sc02979.1.g00020.1.am.mk Zpz_sc02984.1.g00080.1.am.mk Zpz_sc03002.1.g00070.1.am.mkhc Zpz_sc03012.1.g00040.1.sm.mk Zpz_sc03037.1.g00020.1.am.mk Zpz_sc03037.1.g00030.1.sm.mk Zpz_sc03042.1.g00010.1.am.mk Zpz_sc03043.1.g00020.1.am.mk Zpz_sc03047.1.g00090.1.sm.mk Zpz_sc03050.1.g00030.1.sm.mkhc Zpz_sc03074.1.g00010.1.am.mk
Zpz_sc03074.1.g00070.1.sm.mkhc Zpz_sc03074.1.g00100.1.sm.mk Zpz_sc03077.1.g00020.1.am.mk Zpz_sc03081.1.g00040.1.am.mk Zpz_sc03084.1.g00020.1.sm.mkhc Zpz_sc03086.1.g00050.1.am.mk Zpz_sc03089.1.g00010.1.sm.mkhc Zpz_sc03098.1.g00020.1.es.mkhc Zpz_sc03111.1.g00110.1.am.mk Zpz_sc03126.1.g00040.1.sm.mk Zpz_sc03128.1.g00010.1.am.mk Zpz_sc03131.1.g00020.1.sm.mk Zpz_sc03134.1.g00030.1.am.mk Zpz_sc03144.1.g00050.1.am.mkhc Zpz_sc03144.1.g00060.1.am.mk Zpz_sc03187.1.g00050.1.am.mkhc Zpz_sc03188.1.g00070.1.am.mkhc Zpz_sc03205.1.g00030.1.am.mk Zpz_sc03209.1.g00020.1.es.mkhc Zpz_sc03222.1.g00030.1.am.mk Zpz_sc03238.1.g00070.1.am.mk Zpz_sc03242.1.g00040.1.am.mk Zpz_sc03244.1.g00060.1.am.mk Zpz_sc03246.1.g00020.1.sm.mk Zpz_sc03253.1.g00030.1.am.mk
Zpz_sc03272.1.g00020.1.am.mk Zpz_sc03280.1.g00050.1.am.mk Zpz_sc03284.1.g00040.1.am.mk Zpz_sc03284.1.g00060.1.am.mk Zpz_sc03295.1.g00020.1.am.mkhc Zpz_sc03301.1.g00010.1.am.mk Zpz_sc03308.1.g00020.1.am.mk Zpz_sc03310.1.g00020.1.sm.mkhc Zpz_sc03316.1.g00030.1.am.mk Zpz_sc03323.1.g00020.1.am.mk Zpz_sc03326.1.g00010.1.am.mkhc Zpz_sc03327.1.g00020.1.am.mk Zpz_sc03335.1.g00060.1.am.mk Zpz_sc03340.1.g00010.1.am.mk Zpz_sc03349.1.g00060.1.am.mkhc Zpz_sc03357.1.g00010.1.am.mk Zpz_sc03361.1.g00050.1.am.mk Zpz_sc03361.1.g00060.1.am.mk Zpz_sc03372.1.g00080.1.am.mk Zpz_sc03373.1.g00090.1.am.mk Zpz_sc03382.1.g00040.1.am.mk Zpz_sc03384.1.g00060.1.sm.mk Zpz_sc03417.1.g00020.1.am.mk Zpz_sc03422.1.g00010.1.am.mk Zpz_sc03433.1.g00050.1.am.mk
Zpz_sc03436.1.g00020.1.am.mk Zpz_sc03436.1.g00030.1.am.mk Zpz_sc03438.1.g00050.1.am.mk Zpz_sc03443.1.g00030.1.am.mk Zpz_sc03444.1.g00020.1.sm.mk Zpz_sc03445.1.g00020.1.sm.mk Zpz_sc03451.1.g00020.1.am.mk Zpz_sc03463.1.g00070.1.am.mk Zpz_sc03479.1.g00030.1.am.mk Zpz_sc03480.1.g00030.1.sm.mk Zpz_sc03488.1.g00030.1.sm.mkhc Zpz_sc03493.1.g00030.1.sm.mkhc Zpz_sc03493.1.g00040.1.am.mk Zpz_sc03499.1.g00010.1.am.mk Zpz_sc03513.1.g00050.1.sm.mk Zpz_sc03515.1.g00010.1.am.mk Zpz_sc03515.1.g00020.1.am.mkhc Zpz_sc03527.1.g00040.1.sm.mk Zpz_sc03561.1.g00030.1.am.mk Zpz_sc03561.1.g00050.1.sm.mk Zpz_sc03561.1.g00060.1.sm.mk Zpz_sc03577.1.g00060.1.am.mk Zpz_sc03577.1.g00070.1.am.mk Zpz_sc03590.1.g00020.1.am.mk Zpz_sc03590.1.g00040.1.sm.mk
Zpz_sc03592.1.g00020.1.am.mk Zpz_sc03593.1.g00010.1.am.mk Zpz_sc03600.1.g00020.1.am.mk Zpz_sc03625.1.g00040.1.am.mkhc Zpz_sc03640.1.g00090.1.am.mk Zpz_sc03643.1.g00050.1.am.mk Zpz_sc03662.1.g00070.1.am.mk Zpz_sc03665.1.g00040.1.sm.mkhc Zpz_sc03666.1.g00040.1.am.mk Zpz_sc03676.1.g00040.1.am.mk Zpz_sc03683.1.g00050.1.am.mk Zpz_sc03736.1.g00020.1.am.mk Zpz_sc03759.1.g00020.1.am.mk Zpz_sc03759.1.g00040.1.am.mk Zpz_sc03769.1.g00050.1.sm.mk Zpz_sc03770.1.g00010.1.am.mk Zpz_sc03780.1.g00040.1.sm.mk Zpz_sc03789.1.g00050.1.am.mkhc Zpz_sc03794.1.g00030.1.am.mk Zpz_sc03806.1.g00030.1.am.mk Zpz_sc03807.1.g00040.1.am.mk Zpz_sc03807.1.g00070.1.am.mk Zpz_sc03808.1.g00080.1.am.mk Zpz_sc03817.1.g00030.1.am.mk Zpz_sc03820.1.g00010.1.am.mk
Zpz_sc03820.1.g00020.1.es.mkhc Zpz_sc03839.1.g00030.1.am.mk Zpz_sc03861.1.g00020.1.am.mk Zpz_sc03878.1.g00020.1.sm.mkhc Zpz_sc03899.1.g00010.1.am.mk Zpz_sc03900.1.g00040.1.am.mk Zpz_sc03943.1.g00010.1.am.mk Zpz_sc03946.1.g00070.1.sm.mk Zpz_sc03948.1.g00030.1.am.mk Zpz_sc03979.1.g00010.1.sm.mkhc Zpz_sc03988.1.g00060.1.am.mkhc Zpz_sc04001.1.g00020.1.am.mk Zpz_sc04004.1.g00030.1.sm.mkhc Zpz_sc04020.1.g00010.1.sm.mk Zpz_sc04049.1.g00020.1.am.mk Zpz_sc04050.1.g00040.1.am.mk Zpz_sc04051.1.g00010.1.am.mkhc Zpz_sc04069.1.g00030.1.am.mk Zpz_sc04072.1.g00010.1.am.mk Zpz_sc04086.1.g00030.1.es.mkhc Zpz_sc04112.1.g00010.1.am.mk Zpz_sc04127.1.g00020.1.sm.mk Zpz_sc04129.1.g00020.1.am.mkhc Zpz_sc04157.1.g00020.1.am.mk Zpz_sc04197.1.g00010.1.sm.mk
Zpz_sc04215.1.g00010.1.am.mk Zpz_sc04224.1.g00040.1.sm.mkhc Zpz_sc04224.1.g00050.1.sm.mk Zpz_sc04230.1.g00020.1.am.mk Zpz_sc04239.1.g00020.1.am.mk Zpz_sc04242.1.g00020.1.am.mk Zpz_sc04244.1.g00020.1.am.mk Zpz_sc04245.1.g00030.1.am.mk Zpz_sc04249.1.g00010.1.am.mkhc Zpz_sc04266.1.g00020.1.am.mk Zpz_sc04272.1.g00040.1.sm.mk Zpz_sc04317.1.g00020.1.am.mkhc Zpz_sc04327.1.g00010.1.am.mk Zpz_sc04339.1.g00020.1.sm.mk Zpz_sc04389.1.g00020.1.am.mk Zpz_sc04430.1.g00020.1.am.mk Zpz_sc04433.1.g00020.1.am.mk Zpz_sc04453.1.g00020.1.am.mkhc Zpz_sc04456.1.g00020.1.sm.mkhc Zpz_sc04456.1.g00030.1.am.mk Zpz_sc04462.1.g00030.1.am.mk Zpz_sc04473.1.g00020.1.am.mk Zpz_sc04483.1.g00010.1.sm.mk Zpz_sc04491.1.g00010.1.sm.mk Zpz_sc04503.1.g00030.1.am.mk
Zpz_sc04509.1.g00020.1.am.mk Zpz_sc04509.1.g00030.1.am.mk Zpz_sc04521.1.g00030.1.am.mk Zpz_sc04532.1.g00020.1.sm.mk Zpz_sc04539.1.g00020.1.am.mk Zpz_sc04590.1.g00020.1.am.mk Zpz_sc04604.1.g00040.1.am.mk Zpz_sc04609.1.g00010.1.am.mk Zpz_sc04618.1.g00020.1.am.mk Zpz_sc04619.1.g00050.1.am.mk Zpz_sc04629.1.g00020.1.am.mk Zpz_sc04638.1.g00010.1.sm.mkhc Zpz_sc04644.1.g00010.1.am.mk Zpz_sc04679.1.g00050.1.am.mkhc Zpz_sc04682.1.g00020.1.sm.mk Zpz_sc04686.1.g00030.1.es.mkhc Zpz_sc04696.1.g00040.1.am.mk Zpz_sc04703.1.g00020.1.am.mkhc Zpz_sc04713.1.g00020.1.am.mk Zpz_sc04738.1.g00010.1.sm.mkhc Zpz_sc04745.1.g00020.1.sm.mk Zpz_sc04752.1.g00020.1.am.mkhc Zpz_sc04760.1.g00010.1.am.mk Zpz_sc04766.1.g00020.1.am.mk Zpz_sc04778.1.g00030.1.am.mkhc
Zpz_sc04808.1.g00010.1.am.mk Zpz_sc04844.1.g00020.1.am.mk Zpz_sc04865.1.g00010.1.am.mkhc Zpz_sc04882.1.g00020.1.am.mk Zpz_sc04890.1.g00010.1.am.mk Zpz_sc04992.1.g00020.1.am.mk Zpz_sc04992.1.g00030.1.am.mk Zpz_sc05034.1.g00010.1.sm.mk Zpz_sc05090.1.g00010.1.sm.mk Zpz_sc05100.1.g00010.1.am.mk Zpz_sc05110.1.g00010.1.sm.mk Zpz_sc05148.1.g00010.1.am.mk Zpz_sc05175.1.g00010.1.sm.mk Zpz_sc05177.1.g00030.1.am.mk Zpz_sc05190.1.g00020.1.am.mk Zpz_sc05274.1.g00010.1.am.mkhc Zpz_sc05291.1.g00020.1.am.mk Zpz_sc05402.1.g00020.1.sm.mkhc Zpz_sc05430.1.g00030.1.am.mk Zpz_sc05520.1.g00010.1.am.mk Zpz_sc05556.1.g00010.1.sm.mk Zpz_sc05589.1.g00010.1.am.mk Zpz_sc05631.1.g00030.1.sm.mk Zpz_sc05660.1.g00030.1.sm.mkhc Zpz_sc05760.1.g00010.1.am.mk
Zpz_sc05765.1.g00010.1.am.mk Zpz_sc05781.1.g00020.1.am.mk Zpz_sc05824.1.g00020.1.am.mk Zpz_sc05888.1.g00010.1.am.mk Zpz_sc05906.1.g00010.1.am.mk Zpz_sc05929.1.g00020.1.am.mk Zpz_sc06021.1.g00010.1.am.mk Zpz_sc06224.1.g00010.1.am.mk Zpz_sc06235.1.g00010.1.am.mk Zpz_sc06405.1.g00020.1.am.mk Zpz_sc06518.1.g00010.1.am.mk Zpz_sc06594.1.g00020.1.am.mk Zpz_sc06616.1.g00020.1.sm.mk Zpz_sc06707.1.g00010.1.am.mk Zpz_sc06781.1.g00010.1.am.mk Zpz_sc06848.1.g00010.1.sm.mk Zpz_sc06908.1.g00010.1.am.mk Zpz_sc07092.1.g00010.1.am.mk Zpz_sc07092.1.g00020.1.am.mk Zpz_sc07375.1.g00010.1.am.mk Zpz_sc07406.1.g00010.1.am.mk Zpz_sc07829.1.g00010.1.am.mk Zpz_sc08418.1.g00020.1.sm.mk Zpz_sc08642.1.g00010.1.sm.mk Zpz_sc10434.1.g00010.1.am.mk
Zpz_sc10654.1.g00010.1.am.mk Zpz_sc11237.1.g00010.1.am.mk
